Q8H3E2
Organism: Oryza sativa Japonica Group

Receptors in cell-cell communication lists:
1. Os07g0553633: listed by PlantPhoneDB; from orthologs